Ectoine biosynthesis in Mycobacterium adipatum

Class: Amine and polyamine biosynthesis. Proteins placed by automatic annotation (unreviewed entries).

Sub-pathway: L-ectoine from L-aspartate 4-semialdehyde
Step 1 of 3: diaminobutyrate--2-oxoglutarate transaminase (EC 2.6.1.76). Genes: A7U43_16695 (A0A172UV22)
  L-2,4-diaminobutanoate + 2-oxoglutarate = L-aspartate 4-semialdehyde + L-glutamate [RHEA:11160]
Step 2 of 3: diaminobutyrate acetyltransferase (EC 2.3.1.178). Genes: ectA (A7U43_16700, A0A172UNQ5)
  L-2,4-diaminobutanoate + acetyl-CoA = (2S)-4-acetamido-2-aminobutanoate + CoA + H(+) [RHEA:16901]
Step 3 of 3: ectoine synthase (EC 4.2.1.108). Genes: ectC (A7U43_16690, A0A172UNQ6)
  (2S)-4-acetamido-2-aminobutanoate = L-ectoine + H2O [RHEA:17281]
